Fatty acids biosynthesis in Siminovitchia fortis XLM16

Genome GCF_030123425.1 (Bacilli); 14 of 15 orthologous groups present.

- AccA, Acetyl-CoA carboxylase alpha subunit (COG0825; EC 6.4.1.2): QNH23_RS02800 (WP_120075348.1, 326 aa)
  hydrogencarbonate + acetyl-CoA + ATP = malonyl-CoA + ADP + phosphate + H(+)
- AccB, Biotin carboxyl carrier protein (COG0511): QNH23_RS05180 (WP_120068388.1, 166 aa), QNH23_RS08540 (WP_120073970.1, 70 aa), QNH23_RS12795 (WP_120072156.1, 80 aa)
- AccD, Acetyl-CoA carboxylase beta subunit (COG0777; EC 6.4.1.2): QNH23_RS02795 (WP_120075350.1, 294 aa)
  hydrogencarbonate + acetyl-CoA + ATP = malonyl-CoA + ADP + phosphate + H(+)
- FabD, Malonyl CoA-acyl carrier protein transacylase (COG0331; EC 2.3.1.39): QNH23_RS08200 (WP_120069582.1, 313 aa)
  holo-[ACP] + malonyl-CoA = malonyl-[ACP] + CoA
- FabH, 3-oxoacyl-[acyl-carrier-protein] synthase III (COG0332; EC 2.3.1.41;EC 2.3.1.180): QNH23_RS09455 (WP_120069041.1, 310 aa)
  a fatty acyl-[ACP] + malonyl-[ACP] + H(+) = a 3-oxoacyl-[ACP] + holo-[ACP] + CO2; malonyl-[ACP] + acetyl-CoA + H(+) = 3-oxobutanoyl-[ACP] + CO2 + CoA
- FabG, 3-oxoacyl-[acyl-carrier-protein] reductase (COG1028; EC 1.1.1.100): QNH23_RS03845 (WP_120075845.1, 228 aa), QNH23_RS03940 (WP_120075726.1, 303 aa), QNH23_RS07165 (WP_120073660.1, 254 aa), QNH23_RS07735 (WP_120069830.1, 240 aa), QNH23_RS08195 (WP_120069585.1, 247 aa), QNH23_RS08960 (WP_120071831.1, 261 aa), QNH23_RS09140 (WP_120071897.1, 250 aa), QNH23_RS09590 (WP_120069106.1, 287 aa), QNH23_RS10385 (WP_120072585.1, 249 aa), QNH23_RS12475 (WP_120073095.1, 259 aa), QNH23_RS16365 (WP_208646275.1, 266 aa), QNH23_RS16740 (WP_120074311.1, 253 aa), QNH23_RS18190 (WP_120070839.1, 255 aa)
  a (3R)-hydroxyacyl-[ACP] + NADP(+) = a 3-oxoacyl-[ACP] + NADPH + H(+)
- FabA, 3-hydroxymyristoyl/3-hydroxydecanoyl-[acyl carrier protein] dehydratase (COG0764; EC 4.2.1.59): QNH23_RS17970 (WP_120070722.1, 141 aa)
  a (3R)-hydroxyacyl-[ACP] = a (2E)-enoyl-[ACP] + H2O
- FabI, Enoyl-[acyl-carrier-protein] reductase (COG0623; EC 1.3.1.9): QNH23_RS09335 (WP_120075282.1, 259 aa)
  a 2,3-saturated acyl-[ACP] + NAD(+) = a (2E)-enoyl-[ACP] + NADH + H(+)
- FabB, 3-oxoacyl-[acyl-carrier-protein] synthase (COG0304; EC 2.3.1.41): QNH23_RS09450 (WP_120069443.1, 415 aa)
  a fatty acyl-[ACP] + malonyl-[ACP] + H(+) = a 3-oxoacyl-[ACP] + holo-[ACP] + CO2
- PaaJ, Acetyl-CoA acetyltransferase (COG0183; EC 2.3.1.9): QNH23_RS01385 (WP_120074534.1, 391 aa), QNH23_RS05410 (WP_120068256.1, 398 aa), QNH23_RS06205 (WP_120072930.1, 400 aa), QNH23_RS13905 (WP_120071991.1, 393 aa), QNH23_RS16140 (WP_120073530.1, 379 aa), QNH23_RS17715 (WP_120071597.1, 396 aa)
  2 acetyl-CoA = acetoacetyl-CoA + CoA
- FadB, 3-hydroxyacyl-CoA dehydrogenase (COG1250; EC 1.1.1.35): QNH23_RS01380 (WP_120074532.1, 794 aa), QNH23_RS06200 (WP_120072933.1, 287 aa), QNH23_RS17720 (WP_120071595.1, 283 aa)
  a (3S)-3-hydroxyacyl-CoA + NAD(+) = a 3-oxoacyl-CoA + NADH + H(+)
- CaiD, Enoyl-CoA hydratase/carnithine racemase (COG1024; EC 4.2.1.17;EC 4.2.1.149): QNH23_RS01380 (WP_120074532.1, 794 aa), QNH23_RS03055 (WP_120075428.1, 257 aa), QNH23_RS08560 (WP_120073899.1, 252 aa), QNH23_RS09705 (WP_120069168.1, 258 aa), QNH23_RS10100 (WP_120069393.1, 257 aa), QNH23_RS10105 (WP_120069397.1, 258 aa)
  (1) a 4-saturated-(3S)-3-hydroxyacyl-CoA = a (3E)-enoyl-CoA + H2O. (2) a (3S)-3-hydroxyacyl-CoA = a (2E)-enoyl-CoA + H2O; (R)-carnitinyl-CoA = crotonobetainyl-CoA + H2O
- CaiA, Acyl-CoA dehydrogenase (COG1960; EC 1.3.99.-): QNH23_RS01390 (WP_120074536.1, 594 aa), QNH23_RS03565 (WP_120072666.1, 397 aa), QNH23_RS04875 (WP_120068540.1, 380 aa), QNH23_RS12375 (WP_120073140.1, 395 aa), QNH23_RS17725 (WP_120071593.1, 378 aa), QNH23_RS17730 (WP_120071591.1, 378 aa)
- AcpP, Acyl carrier protein (COG0236): QNH23_RS08190 (WP_120069588.1, 77 aa)
Not found in this genome: AccC (COG0439)
